Tyrosine, Tryptophan, and Phenylalanine Metabolism in Andreprevotia chitinilytica DSM 18519
Subsystem of EMBL GEMs Andreprevotia chitinilytica DSM 18519, a genome-scale metabolic model of Andreprevotia chitinilytica DSM 18519. It holds 20 reactions and 31 genes.
The model file names no subsystems; reactions are grouped by the subsystem or pathway that their identifiers have in BiGG, VMH, KEGG or MetaCyc, so a group may be only a fragment of its pathway.

reaction | equation | compartment | EC | gene rule | PMID
3-deoxy-D-arabino-heptulosonate 7-phosphate synthetase | D-Erythrose 4-phosphate + H2O + Phosphoenolpyruvate => 2-Dehydro-3-deoxy-D-arabino-heptonate 7-phosphate + Phosphate | cytosol | 2.5.1.54 | WP_035054099.1 or WP_035054706.1 | -
3-dehydroquinate synthase | 2-Dehydro-3-deoxy-D-arabino-heptonate 7-phosphate => 3-Dehydroquinate + Phosphate | cytosol | 4.2.3.4 | WP_035058133.1 | -
3-dehydroquinate dehydratase, irreversible | 3-Dehydroquinate => 3-Dehydroshikimate + H2O | cytosol | 4.2.1.10 | WP_035052729.1 | -
Shikimate dehydrogenase | 3-Dehydroshikimate + H+ + NADPH <=> NADP+ + Shikimate | cytosol | 1.1.1.282 | WP_035060224.1 | -
Shikimate kinase | ATP + Shikimate => ADP + H+ + Shikimate 5-phosphate | cytosol | 2.7.1.71 | WP_035058136.1 | -
3-phosphoshikimate 1-carboxyvinyltransferase | Phosphoenolpyruvate + Shikimate 5-phosphate <=> 5-O-(1-Carboxyvinyl)-3-phosphoshikimate + Phosphate | cytosol | 2.5.1.19 | WP_035053039.1 or WP_035054354.1 or WP_035059848.1 | -
Chorismate synthase | 5-O-(1-Carboxyvinyl)-3-phosphoshikimate => Chorismate + Phosphate | cytosol | 4.2.3.5 | WP_035055145.1 | -
Anthranilate synthase | Chorismate + L-Glutamine => Anthranilate + L-Glutamate + H+ + Pyruvate | cytosol | 4.1.3.27 | (WP_035056168.1 and WP_035056737.1) or (WP_035056737.1 and WP_035056740.1) | -
Anthranilate phosphoribosyltransferase | Anthranilate + 5-Phospho-alpha-D-ribose 1-diphosphate => Diphosphate + N-(5-Phospho-D-ribosyl)anthranilate | cytosol | 2.4.2.18 | WP_035056734.1 | -
Phosphoribosylanthranilate isomerase (irreversible) | N-(5-Phospho-D-ribosyl)anthranilate => 1-(2-Carboxyphenylamino)-1-deoxy-D-ribulose 5-phosphate | cytosol | 5.3.1.24 | WP_035054129.1 | -
Indole-3-glycerol-phosphate synthase | 1-(2-Carboxyphenylamino)-1-deoxy-D-ribulose 5-phosphate + H+ => C'-(3-Indolyl)-glycerol 3-phosphate + CO2 + H2O | cytosol | 4.1.1.48 | WP_035056732.1 | -
Tryptophan synthase (indoleglycerol phosphate) | C'-(3-Indolyl)-glycerol 3-phosphate + L-Serine => Glyceraldehyde 3-phosphate + H2O + L-Tryptophan | cytosol | 4.2.1.20 | WP_035054131.1 and WP_035054134.1 | -
Tryptophan synthase (indoleglycerol phosphate) | C'-(3-Indolyl)-glycerol 3-phosphate => Glyceraldehyde 3-phosphate + Indole | cytosol | 4.2.1.20 | WP_035054134.1 | -
Tryptophan synthase (indole) | Indole + L-Serine => H2O + L-Tryptophan | cytosol | 4.2.1.20 | WP_035054131.1 | -
Phenylalanine transaminase | 2-Oxoglutarate + L-Phenylalanine <=> L-Glutamate + Phenylpyruvate | cytosol | 2.6.1.9 | WP_035051500.1 or WP_035053026.1 or WP_035053042.1 or WP_035056851.1 or WP_035057548.1 or WP_035059324.1 or WP_035059533.1 or WP_035060868.1 or WP_051711105.1 | -
Tyrosine transaminase | 2-Oxoglutarate + L-Tyrosine <=> 3-(4-Hydroxyphenyl)pyruvate + L-Glutamate | cytosol | 2.6.1.1, 2.6.1.5, 2.6.1.57 | WP_035051500.1 or WP_035053026.1 or WP_035056851.1 or WP_035057548.1 or WP_035059324.1 or WP_035059533.1 or WP_051711105.1 | -
Chorismate mutase | Chorismate => Prephenate | cytosol | 5.4.99.5 | WP_035054099.1 or WP_035056845.1 or WP_035057535.1 or WP_051711179.1 | -
Prephenate dehydrogenase | NAD+ + Prephenate => 3-(4-Hydroxyphenyl)pyruvate + CO2 + NADH | cytosol | 1.3.1.12 | WP_035054354.1 or WP_035057535.1 | -
Prephenate dehydratase | H+ + Prephenate => CO2 + H2O + Phenylpyruvate | cytosol | 4.2.1.91 | WP_035056845.1 | -
Indole 3 pyruvate decarboxylase | H+ + Indolepyruvate <=> CO2 + Indole 3 acetaldehyde | cytosol | 4.1.1.74 | WP_051710140.1 | -